Organism: Prolemur simus. Proteins placed by automatic annotation (unreviewed entries).

Sub-pathway: L-asparagine from L-aspartate (L-Gln route)
Step 1 of 1: asparagine synthase (glutamine-hydrolyzing) (EC 6.3.5.4). Genes: ASNS (A0A8C8Z0R4)
  L-aspartate + L-glutamine + ATP + H2O = L-asparagine + L-glutamate + AMP + diphosphate + H(+) [RHEA:12228]

Pathway: L-asparagine biosynthesis (amino-acid biosynthesis) in Prolemur simus.
